A KEGG organism pathway
Organism: Rattus norvegicus (rat) (Eukaryotes > Animals > Mammals > Rodents)
Derived from the reference map by orthology, which does not show that the pathway is active here.

Interactions and regulation
  Key: -> activation, -| inhibition, => induced expression, =| repressed expression, --- binding, -+- dissociation, ..> indirect effect, -/- lost interaction, ... state change.
  Ins1/Ins2 -> Insr
  Insr -> Irs1 group (Irs1, Irs2, Irs4, Irs3)
  Irs1 group -> Pik3ca group (Pik3ca, Pik3r1, Pik3r2, Pik3cg, Pik3cd, Pik3r5, Pik3r3, Pik3cb)
  Pik3ca group -> Phosphatidylinositol-3,4,5-trisphosphate
  Phosphatidylinositol-3,4,5-trisphosphate -> Akt1/Akt2/Akt3
  Akt1/Akt2/Akt3 -> Adcy6 group (Adcy6, Adcy8, Adcy9, Adcy1, Adcy4, Adcy3, Adcy5, Adcy2, Adcy7)
  Akt1/Akt2/Akt3 -| Foxo3/Foxo1 (phosphorylation)
  Akt1/Akt2/Akt3 -> Rptor/Akt1s1/Mtor (phosphorylation)
  Akt1/Akt2/Akt3 -> Prkag1 group (Prkag1, Prkag3, Prkag2, Prkab2, Prkaa1, Prkaa2, Prkab1) (indirect effect)
  Adcy6 group -> 3',5'-Cyclic AMP
  3',5'-Cyclic AMP -> Prkaca/Prkacb
  Prkaca/Prkacb -| Foxo3/Foxo1 (phosphorylation)
  Foxo3/Foxo1 => Sod2; Cat; Atg5
  Prkag1 group -| Rptor/Akt1s1/Mtor
  Rptor/Akt1s1/Mtor -> Rps6kb2/Rps6kb1 (phosphorylation)
  Igf1 -> Igf1r
  Igf1r -> Kras/Nras/Hras
  Kras/Nras/Hras -> Pik3ca group
  Igf1/Ins1/Ins2 -> Igf1r
  Igf1r -> Irs1; Pik3ca group
  Irs1 -> Pik3ca group
  Akt1/Akt2/Akt3 -| Foxo3 (phosphorylation)
  Akt1/Akt2/Akt3 -> Rptor/Mtor (phosphorylation)
  Foxo3 => Sod1/Sod2; Hspa8 group (Hspa8, Hspa1a, Hspa1l, Cryab, Hspa2)
  Rptor/Mtor -> Rps6kb2/Rps6kb1 (phosphorylation)
  Rptor/Mtor -| Eif4ebp2
  Eif4ebp2 => Sod1/Sod2; Hspa8 group
  Sirt1 -> Foxo3/Foxo1
  Prkag1 group -| Rptor/Mtor
  Hdac1/Hdac1l/Hdac2 -| Sirt1 (indirect effect)
  Insr -> Irs1; Pik3cg group (Pik3ca, Pik3cg, Pik3cd, Pik3cb)
  Irs1 -> Pik3cg group
  Pik3cg group -> Phosphatidylinositol-3,4,5-trisphosphate
  Rps6kb2/Rps6kb1 -| Foxa2
  Foxa2 => Sod2; Cat
  Foxo3 => Sod2; Cat
  Sirt1 -> Foxo3

Genes
  Hspa1b (108348108): heat shock 70 kDa protein 1A [K03283]
  134484121: LOW QUALITY PROTEIN: phosphatidylinositol 4,5-bisphosphate 3-kinase catalytic subunit alpha isoform-like [K00922; EC 2.7.1.153]
  Pik3ca (170911): phosphatidylinositol 4,5-bisphosphate 3-kinase catalytic subunit alpha isoform [K00922; EC 2.7.1.153]
  Akt1 (24185): RAC-alpha serine/threonine-protein kinase [K04456; EC 2.7.11.1]
  Cat (24248): catalase [K03781; EC 1.11.1.6]
  Hspa8 (24468): heat shock cognate 71 kDa protein [K03283]
  Hspa1a (24472): heat shock 70 kDa protein 1B [K03283]
  Igf1 (24482): insulin-like growth factor I isoform d preproprotein [K05459]
  Ins1 (24505): insulin-1 preproprotein [K04526]
  Ins2 (24506): insulin-2 preproprotein [K04526]
  Kras (24525): GTPase KRas [K07827]
  Nras (24605): GTPase NRas [K07828]
  Sod1 (24786): superoxide dismutase [Cu-Zn] [K04565; EC 1.15.1.1]
  Sod2 (24787): superoxide dismutase [Mn], mitochondrial precursor [K04564; EC 1.15.1.1]
  Insr (24954): insulin receptor preproprotein [K04527; EC 2.7.10.1]
  Hspa1l (24963): heat shock 70 kDa protein 1-like [K03283]
  Foxa2 (25099): hepatocyte nuclear factor 3-beta isoform 2 [K08035]
  Akt2 (25233): RAC-beta serine/threonine-protein kinase [K04456; EC 2.7.11.1]
  Adcy6 (25289): adenylate cyclase type 6 isoform 2 [K08046; EC 4.6.1.1]
  Cryab (25420): alpha-crystallin B chain [K09542]
  Irs1 (25467): insulin receptor substrate 1 [K16172]
  Pik3r1 (25513): phosphatidylinositol 3-kinase regulatory subunit alpha [K02649]
  Prkag1 (25520): 5'-AMP-activated protein kinase subunit gamma-1 [K07200]
  Prkaca (25636): cAMP-dependent protein kinase catalytic subunit alpha [K04345; EC 2.7.11.11]
  Igf1r (25718): insulin-like growth factor 1 receptor precursor [K05087; EC 2.7.10.1]
  Rptor (287871): regulatory-associated protein of mTOR [K07204]
  Adcy8 (29241): adenylate cyclase type 8 [K08048; EC 4.6.1.1]
  Akt1s1 (292887): proline-rich AKT1 substrate 1 [K16184]
  Prkacb (293508): cAMP-dependent protein kinase catalytic subunit beta [K04345; EC 2.7.11.11]
  Hras (293621): GTPase HRas [K02833]
  Irs2 (29376): insulin receptor substrate 2 [K07187]
  Akt3 (29414): RAC-gamma serine/threonine-protein kinase [K04456; EC 2.7.11.1]
  Foxo3 (294515): forkhead box protein O3 [K09408]
  Pik3r2 (29741): phosphatidylinositol 3-kinase regulatory subunit beta [K02649]
  Hdac1 (297893): histone deacetylase 1 [K06067; EC 3.5.1.98]
  Prkag3 (301518): 5'-AMP-activated protein kinase subunit gamma-3 [K07200]
  Adcy9 (302950): adenylate cyclase type 9 [K08049; EC 4.6.1.1]
  Adcy1 (305509): adenylate cyclase type 1 [K08041; EC 4.6.1.1]
  Sirt1 (309757): NAD-dependent protein deacetylase sirtuin-1 [K11411; EC 2.3.1.286]
  Irs4 (315350): LOW QUALITY PROTEIN: insulin receptor substrate 4 [K17446]
  Rps6kb2 (361696): ribosomal protein S6 kinase beta-2 [K04688; EC 2.7.11.1]
  Eif4ebp2 (361845): eukaryotic translation initiation factor 4E-binding protein 2 [K18644]
  Atg5 (365601): autophagy protein 5 isoform 1 [K08339]
  Pik3cd (366508): phosphatidylinositol 4,5-bisphosphate 3-kinase catalytic subunit delta isoform [K00922; EC 2.7.1.153]
  Hrasl1 (367858): GTPase HRas [K02833]
  Prkag2 (373545): 5'-AMP-activated protein kinase subunit gamma-2 [K07200]
  Adcy4 (54223): adenylate cyclase type 4 [K08044; EC 4.6.1.1]
  Mtor (56718): serine/threonine-protein kinase mTOR [K07203; EC 2.7.11.1]
  Pik3r3 (60664): phosphatidylinositol 3-kinase regulatory subunit gamma [K02649]
  Adcy3 (64508): adenylate cyclase type 3 [K08043; EC 4.6.1.1]
  Adcy5 (64532): adenylate cyclase type 5 [K08045; EC 4.6.1.1]
  Prkab2 (64562): 5'-AMP-activated protein kinase subunit beta-2 [K07199]
  Clpb (65041): mitochondrial disaggregase [K03695]
  Prkaa1 (65248): 5'-AMP-activated protein kinase catalytic subunit alpha-1 [K07198; EC 2.7.11.31]
  Haus8l2 (680121): heat shock cognate 71 kDa protein-like [K03283]
  Prkaa2 (78975): 5'-AMP-activated protein kinase catalytic subunit alpha-2 [K07198; EC 2.7.11.31]
  Adcy2 (81636): adenylate cyclase type 2 [K08042; EC 4.6.1.1]
  Prkab1 (83803): 5'-AMP-activated protein kinase subunit beta-1 [K07199]
  Rps6kb1 (83840): ribosomal protein S6 kinase beta-1 [K04688; EC 2.7.11.1]
  Irs3 (84021): insulin receptor substrate 3 [K17445]
  Adcy7 (84420): adenylate cyclase type 7 [K08047; EC 4.6.1.1]
  Foxo1 (84482): forkhead box protein O1 [K07201]
  Hdac1l (84576): histone deacetylase 1-like [K06067; EC 3.5.1.98]
  Hdac2 (84577): histone deacetylase 2 [K06067; EC 3.5.1.98]
  Pik3cb (85243): phosphatidylinositol 4,5-bisphosphate 3-kinase catalytic subunit beta isoform [K00922; EC 2.7.1.153]

Compounds on the reference map, across all species
3',5'-Cyclic AMP; Phosphatidylinositol-3,4,5-trisphosphate

Name of this pathway: Longevity regulating pathway - multiple species - Rattus norvegicus (rat)
KEGG pathway rno04213
Class: Organismal Systems > Aging

Aging is a complex process of accumulation of molecular, cellular, and organ damage, leading to loss of function and increased vulnerability to disease and death. Despite the complexity of aging, recent work has shown that dietary restriction (DR) and genetic down-regulation of nutrient-sensing pathways, namely IIS (insulin/insulin-like growth factor signalling) and TOR (target-of- rapamycin) can substantially increase healthy life span of laboratory model organisms. These nutrient signaling pathways are conserved in various organisms. In worms, flies, and mammals, DR reduces signalling through IIS/TOR pathways, deactivating the PI3K/Akt/TOR intracellular signalling cascade and consequently activating the antiaging FOXO family transcription factor(s). In yeast, the effects of DR on life- span extension are associated with reduced activities of the TOR/Sch9 and Ras/PKA pathways and require the serine-threonine kinase Rim15 and transcription factors Gis1 and Msn2/4. These transcription factors (FOXO, DAF-16, Gis1, and Msn2/4) transactivate genes involved in resistance to oxidative stress, energy metabolism, DNA damage repair, glucose metabolism, autophagy and protection of proteins by chaperones.

Related pathways
  FoxO signaling pathway; mTOR signaling pathway; PI3K-Akt signaling pathway; AMPK signaling pathway; Longevity regulating pathway; Insulin signaling pathway

References
  Fontana L et al. Extending healthy life span--from yeast to humans. Science 328:321-6 (2010) doi:10.1126/science.1172539
  Parrella E and Longo VD. Insulin/IGF-I and related signaling pathways regulate aging in nondividing cells: from yeast to the mammalian brain. ScientificWorldJournal 10:161-77 (2010) doi:10.1100/tsw.2010.8
  Santos J et al. Dietary Restriction and Nutrient Balance in Aging. Oxid Med Cell Longev 2016:4010357 (2016) doi:10.1155/2016/4010357
  Longo VD et al. Turning anti-ageing genes against cancer. Nat Rev Mol Cell Biol 9:903-10 (2008) doi:10.1038/nrm2526
  Longo VD et al. Programmed and altruistic ageing. Nat Rev Genet 6:866-72 (2005) doi:10.1038/nrg1706
  Longo VD and Finch CE. Evolutionary medicine: from dwarf model systems to healthy centenarians? Science 299:1342-6 (2003) doi:10.1126/science.1077991
  Mirzaei H et al. Protein and amino acid restriction, aging and disease: from yeast to humans. Trends Endocrinol Metab 25:558-66 (2014) doi:10.1016/j.tem.2014.07.002
  Kenyon CJ. The genetics of ageing. Nature 464:504-12 (2010) doi:10.1038/nature08980
  Longo VD and Fontana L. Calorie restriction and cancer prevention: metabolic and molecular mechanisms. Trends Pharmacol Sci 31:89-98 (2010) doi:10.1016/j.tips.2009.11.004
  Longo VD and Fabrizio P. Chronological aging in Saccharomyces cerevisiae. Subcell Biochem 57:101-21 (2012) doi:10.1007/978-94-007-2561-4_5
  Bitto A et al. Biochemical Genetic Pathways that Modulate Aging in Multiple Species. Cold Spring Harb Perspect Med 5:a025114 (2015) doi:10.1101/cshperspect.a025114
  Mair W and Dillin A. Aging and survival: the genetics of life span extension by dietary restriction. Annu Rev Biochem 77:727-54 (2008) doi:10.1146/annurev.biochem.77.061206.171059
  Dali-Youcef N et al. Sirtuins: the 'magnificent seven', function, metabolism and longevity. Ann Med 39:335-45 (2007) doi:10.1080/07853890701408194
  Rizki G et al. The evolutionarily conserved longevity determinants HCF-1 and SIR-2.1/SIRT1 collaborate to regulate DAF-16/FOXO. PLoS Genet 7:e1002235 (2011) doi:10.1371/journal.pgen.1002235
  Lee SH and Min KJ. Caloric restriction and its mimetics. BMB Rep 46:181-7 (2013) doi:10.5483/BMBRep.2013.46.4.033
  Bordone L and Guarente L. Calorie restriction, SIRT1 and metabolism: understanding longevity. Nat Rev Mol Cell Biol 6:298-305 (2005) doi:10.1038/nrm1616
  Canto C and Auwerx J. Calorie restriction: is AMPK a key sensor and effector? Physiology (Bethesda) 26:214-24 (2011) doi:10.1152/physiol.00010.2011
  Barbieri M et al. Insulin/IGF-I-signaling pathway: an evolutionarily conserved mechanism of longevity from yeast to humans. Am J Physiol Endocrinol Metab 285:E1064-71 (2003) doi:10.1152/ajpendo.00296.2003
  Russell SJ and Kahn CR. Endocrine regulation of ageing. Nat Rev Mol Cell Biol 8:681-91 (2007) doi:10.1038/nrm2234
